S-adenosyl-L-methionine biosynthesis in Paracoccus zhejiangensis

Class: Amino-acid biosynthesis. Proteins placed by automatic annotation (unreviewed entries).

Sub-pathway: S-adenosyl-L-methionine from L-methionine
Step 1 of 1: methionine adenosyltransferase (EC 2.5.1.6). Genes: metK (CX676_05775, A0A2H5EWR0)
  L-methionine + ATP + H2O = S-adenosyl-L-methionine + phosphate + diphosphate [RHEA:21080]
